Organism: Thiothrix subterranea Ku-5, genome GCF_016772315.1 (Gammaproteobacteria); 1 of 1 orthologous groups of one pathway present.

- Eda, 2-keto-3-deoxy-6-phosphogluconate aldolase (COG0800; EC 4.1.2.14): HMY34_RS19335 (WP_202717034.1, 212 aa)
  2-dehydro-3-deoxy-6-phospho-D-gluconate = D-glyceraldehyde 3-phosphate + pyruvate

Pathway or system: Entner-Doudoroff pathway.
